Renal cell carcinoma - Phascolarctos cinereus (koala)
KEGG pathway pcw05211
Organism: Phascolarctos cinereus (koala) (Eukaryotes > Animals > Mammals > other Metatheria)
Projected from a reference pathway through KEGG orthologs, so not all of it need apply to this organism.
Class: Human Diseases > Cancer: specific types

[Interactions and regulation (reference wiring, genes placed by orthology)]
EP300/CREBBP binds HIF1A/EPAS1.
HIF1A/EPAS1 induces expression of SLC2A1, VEGFA, TGFB1/TGFB2/TGFB3, PDGFB and TGFA.
EGLN2/EGLN1/EGLN3 activates HIF1A/EPAS1.
ARNT/ARNT2 binds HIF1A/EPAS1.
HGF activates MET.
MET activates GAB1 by phosphorylation.
MET activates GRB2.
GRB2 activates SOS1/SOS2.
GAB1 activates PIK3CD group (PIK3CD, PIK3CA, PIK3CB, PIK3R3, PIK3R1, PIK3R2), CRKL/CRK, PTPN11/110201173 [PTPN11] and GRB2.
PTPN11/110201173 [PTPN11] acts indirectly on MAPK1/MAPK3.
MAPK1/MAPK3 activates ETS1 and JUN by phosphorylation.
CRKL/CRK activates RAPGEF1.
RAPGEF1 activates RAP1A/RAP1B.
PIK3CD group acts indirectly on AKT2/AKT1/AKT3.
AKT2/AKT1/AKT3 inhibits BAD.
BRAF/RAF1/ARAF activates MAP2K1/MAP2K2 by phosphorylation.
MAP2K1/MAP2K2 activates MAPK1/MAPK3 by phosphorylation.
RAC1 activates PAK1 group (PAK1, PAK2, PAK3, PAK4, PAK5, PAK6, 110210302 [PAK5]).
CDC42 activates PAK1 group.
Fumarate inhibits EGLN2/EGLN1/EGLN3.

[Genes]
PIK3CD (110199476): phosphatidylinositol 4,5-bisphosphate 3-kinase catalytic subunit delta isoform [K00922; EC 2.7.1.153]
PIK3CA (110204454): phosphatidylinositol 4,5-bisphosphate 3-kinase catalytic subunit alpha isoform [K00922; EC 2.7.1.153]
PIK3CB (110208219): phosphatidylinositol 4,5-bisphosphate 3-kinase catalytic subunit beta isoform isoform X1 [K00922; EC 2.7.1.153]
FH (110205461): fumarate hydratase, mitochondrial [K01679; EC 4.2.1.2]
BAD (110195467): bcl2-associated agonist of cell death isoform X1 [K02158]
PIK3R3 (110209293): phosphatidylinositol 3-kinase regulatory subunit gamma [K02649]
PIK3R1 (110216530): phosphatidylinositol 3-kinase regulatory subunit alpha isoform X1 [K02649]
PIK3R2 (110223395): phosphatidylinositol 3-kinase regulatory subunit beta [K02649]
ETS1 (110192574): protein C-ets-1 isoform X1 [K02678]
HRAS (110202954): GTPase HRas isoform X1 [K02833]
SOS1 (110201388): LOW QUALITY PROTEIN: son of sevenless homolog 1 [K03099]
SOS2 (110211774): son of sevenless homolog 2 [K03099]
RBX1 (110205825): E3 ubiquitin-protein ligase RBX1 [K03868; EC 2.3.2.32]
CUL2 (110211238): cullin-2 [K03870]
VHL (110204865): von Hippel-Lindau disease tumor suppressor [K03871]
ELOC (110197265): elongin-C [K03872]
ELOB (110214590): elongin-B [K03873]
RAP1A (110218764): ras-related protein Rap-1A [K04353]
GRB2 (110219266): growth factor receptor-bound protein 2 [K04364]
BRAF (110216339): serine/threonine-protein kinase B-raf isoform X1 [K04365; EC 2.7.11.1]
RAF1 (110204892): RAF proto-oncogene serine/threonine-protein kinase isoform X1 [K04366; EC 2.7.11.1]
MAP2K1 (110205943): dual specificity mitogen-activated protein kinase kinase 1 [K04368; EC 2.7.12.2]
MAP2K2 (110197417): dual specificity mitogen-activated protein kinase kinase 2 [K04369; EC 2.7.12.2]
MAPK1 (110215167): LOW QUALITY PROTEIN: mitogen-activated protein kinase 1 [K04371; EC 2.7.11.24]
MAPK3 (110221918): mitogen-activated protein kinase 3 [K04371; EC 2.7.11.24]
RAC1 (110193513): ras-related C3 botulinum toxin substrate 1 isoform X1 [K04392]
CDC42 (110206033): cell division control protein 42 homolog isoform X1 [K04393]
PAK1 (110210535): LOW QUALITY PROTEIN: serine/threonine-protein kinase PAK 1 [K04409; EC 2.7.11.1]
PAK2 (110208178): serine/threonine-protein kinase PAK 2 isoform X1 [K04410; EC 2.7.11.1]
CRKL (110215191): crk-like protein [K04438]
CRK (110222129): adapter molecule crk isoform X1 [K04438]
JUN (110212948): transcription factor AP-1 [K04448]
AKT2 (110202713): RAC-beta serine/threonine-protein kinase [K04456; EC 2.7.11.1]
AKT1 (110203042): LOW QUALITY PROTEIN: RAC-alpha serine/threonine-protein kinase [K04456; EC 2.7.11.1]
AKT3 (110205475): RAC-gamma serine/threonine-protein kinase isoform X1 [K04456; EC 2.7.11.1]
EP300 (110205826): LOW QUALITY PROTEIN: histone acetyltransferase p300 [K04498; EC 2.3.1.48]
CREBBP (110214481): LOW QUALITY PROTEIN: CREB-binding protein [K04498; EC 2.3.1.48]
MET (110202946): hepatocyte growth factor receptor [K05099; EC 2.7.10.1]
VEGFA (110201281): vascular endothelial growth factor A [K05448]
HGF (110206952): hepatocyte growth factor isoform X1 [K05460]
PAK3 (110203451): serine/threonine-protein kinase PAK 3 [K05733; EC 2.7.11.1]
PAK4 (110202246): LOW QUALITY PROTEIN: serine/threonine-protein kinase PAK 4 [K05734; EC 2.7.11.1]
PAK6 (110223716): LOW QUALITY PROTEIN: serine/threonine-protein kinase PAK 6 [K05735; EC 2.7.11.1]
PAK5 (110208060): LOW QUALITY PROTEIN: serine/threonine-protein kinase PAK 5 [K05736; EC 2.7.11.1]
110210302: p21-activated kinase 5 [K05736; EC 2.7.11.1]
RAPGEF1 (110198895): rap guanine nucleotide exchange factor 1 isoform X1 [K06277]
CDKN1A (110217257): cyclin-dependent kinase inhibitor 1 isoform X1 [K06625]
110201173: tyrosine-protein phosphatase non-receptor type 11-like isoform X1 [K07293; EC 3.1.3.48]
PTPN11 (110203391): tyrosine-protein phosphatase non-receptor type 11 isoform X1 [K07293; EC 3.1.3.48]
SLC2A1 (110206215): solute carrier family 2, facilitated glucose transporter member 1 [K07299]
KRAS (110193352): GTPase KRas isoform X1 [K07827]
110202309: GTPase HRas-like [K07828]
110203410: GTPase NRas-like [K07828]
110203411: GTPase HRas-like [K07828]
NRAS (110219182): GTPase NRas [K07828]
RAP1B (110211041): ras-related protein Rap-1b [K07836]
HIF1A (110208444): hypoxia-inducible factor 1-alpha [K08268]
TGFA (110207627): protransforming growth factor alpha isoform X1 [K08774]
ARAF (110201017): LOW QUALITY PROTEIN: serine/threonine-protein kinase A-Raf [K08845; EC 2.7.11.1]
EPAS1 (110218486): endothelial PAS domain-containing protein 1 [K09095]
ARNT (110220577): LOW QUALITY PROTEIN: aryl hydrocarbon receptor nuclear translocator [K09097]
TFE3 (110201082): transcription factor E3 isoform X1 [K09105]
EGLN2 (110202901): hypoxia-inducible factor prolyl hydroxylase [K09592; EC 1.14.11.29]
EGLN1 (110217829): hypoxia-inducible factor prolyl hydroxylase [K09592; EC 1.14.11.29]
EGLN3 (110223697): hypoxia-inducible factor prolyl hydroxylase [K09592; EC 1.14.11.29]
GAB1 (110210776): GRB2-associated-binding protein 1 [K09593]
FLCN (110194783): folliculin [K09594]
110209131: proline-rich protein PRCC-like [K13105]
PRCC (110211903): proline-rich protein PRCC isoform X1 [K13105]
TGFB1 (110202366): transforming growth factor beta-1 [K13375]
TGFB2 (110205565): LOW QUALITY PROTEIN: transforming growth factor beta-2 [K13376]
TGFB3 (110208305): transforming growth factor beta-3 [K13377]
ARNT2 (110193839): aryl hydrocarbon receptor nuclear translocator 2 isoform X1 [K15589]
PDGFB (110205795): platelet-derived growth factor subunit B isoform X1 [K17386]
